Propanoate metabolism - Ligilactobacillus saerimneri
KEGG pathway lsw00640
Organism: Ligilactobacillus saerimneri (Prokaryotes > Bacteria > Bacilli > Ligilactobacillus)
The steps and any description are KEGG's general ones. This genome's genes are matched to them by orthology.
Class: Metabolism > Carbohydrate metabolism

## Reactions
  Propanoyl phosphate <=> Propanoyl-CoA. Propanoyl-CoA + Orthophosphate <=> Propanoyl phosphate + CoA (R00921, EC 2.3.1.8). Catalysed by phosphate acetyltransferase: pta (GTO87_06810).
  Propanoate <=> Propanoyl phosphate. ATP + Propanoate <=> ADP + Propanoyl phosphate (R01353, EC 2.7.2.1). Catalysed by acetate kinase: GTO87_03100.
  Acetyl-CoA => Malonyl-CoA. ATP + Acetyl-CoA + HCO3- <=> ADP + Orthophosphate + Malonyl-CoA (R00742, EC 6.4.1.2). Catalysed by acetyl-CoA carboxylase, biotin carboxylase subunit: GTO87_00555, accC (GTO87_08515); acetyl-CoA carboxylase carboxyl transferase subunit alpha: GTO87_00565, GTO87_08505; acetyl-CoA carboxylase carboxyl transferase subunit beta: GTO87_00560, accD (GTO87_08510); acetyl-CoA carboxylase biotin carboxyl carrier protein: GTO87_00550, accB (GTO87_08525).
  2-Hydroxybutanoic acid <=> 2-Oxobutanoate. 2-Hydroxybutanoic acid + NAD+ <=> 2-Oxobutanoate + NADH + H+ (R01000, EC 1.1.1.27). Catalysed by L-lactate dehydrogenase: GTO87_00290, GTO87_01415.

## Compounds on the reference map, across all species
Acetyl-CoA; Succinate; Thiamin diphosphate; Malonyl-CoA; Succinyl-CoA; beta-Alanine; Propanoyl-CoA; 2-Oxobutanoate; Glycerone phosphate; Propanoate; (S)-Lactate; 3-Oxopropanoate; (S)-Lactaldehyde; Propanal; Acrylic acid; Methylglyoxal; Propane-1,2-diol; (S)-Methylmalonyl-CoA; Propynoate; Lactoyl-CoA; Propenoyl-CoA; 3-Hydroxypropanoate; (R)-Methylmalonyl-CoA; Methylmalonate; 2-Methylcitrate; beta-Alanyl-CoA; Propanoyl phosphate; (Z)-But-2-ene-1,2,3-tricarboxylate; (2S,3R)-3-Hydroxybutane-1,2,3-tricarboxylate; Hydroxyacetone; 3-Hydroxypropionyl-CoA; Propane-1-ol; Propionyladenylate; 2-Hydroxybutanoic acid; 3-Oxopropionyl-CoA; (S)-Methylmalonate semialdehyde; Enzyme N6-(lipoyl)lysine; Enzyme N6-(dihydrolipoyl)lysine; 2-(alpha-Hydroxypropyl)thiamine diphosphate; Enzyme N6-(S-propyldihydrolipoyl)lysine; 2-Methyl-trans-aconitate

## Related pathways
  Glycolysis / Gluconeogenesis; Citrate cycle (TCA cycle); Glycine, serine and threonine metabolism; Cysteine and methionine metabolism; Valine, leucine and isoleucine degradation; Pyruvate metabolism; Pantothenate and CoA biosynthesis
